23S rRNA modification in Glutamicibacter arilaitensis Re117

Genome GCF_000197735.1 (Actinomycetota); 3 of 12 orthologous groups present.

- RlmH, 23S rRNA pseudoU1915 N3-methylase RlmH (COG1576; EC 2.1.1.177): AARI_RS02555 (WP_013347812.1, 152 aa)
- RlmN, 23S rRNA A2503 and tRNA A37 adenine C2-methylase RlmN (COG0820; EC 2.1.1.192): AARI_RS16420 (WP_049862755.1, 403 aa)
- RluA, 23S rRNA- or tRNA-specific pseudouridine synthase RluA (COG0564; EC 5.4.99.28;EC 5.4.99.29): AARI_RS02520 (WP_041649270.1, 348 aa), AARI_RS11225 (WP_013349408.1, 314 aa), AARI_RS12005 (WP_013349561.1, 321 aa)
Not found in this genome: RlmE (COG0293), RlmF (COG3129), RlmJ (COG2961), RlmK (COG1092), RlmL (COG0116), RlmM (COG2933), RlhA (COG0826), MrnC (COG1939), YhaM (COG3481)
